Isopentenyl diphosphate biosynthesis via DXP pathway in Filibacter tadaridae

Class: Isoprenoid biosynthesis. Proteins placed by automatic annotation (unreviewed entries).

Sub-pathway: isopentenyl diphosphate from 1-deoxy-D-xylulose 5-phosphate
Step 1 of 6: 1-deoxy-D-xylulose-5-phosphate reductoisomerase (EC 1.1.1.267). Genes: dxr (FILTAD_02274, A0A3P5XFT3)
  2-C-methyl-D-erythritol 4-phosphate + NADP(+) = 1-deoxy-D-xylulose 5-phosphate + NADPH + H(+) [RHEA:13717]
Step 2 of 6: 2-C-methyl-D-erythritol 4-phosphate cytidylyltransferase (EC 2.7.7.60). Genes: ispD (FILTAD_00103, A0A3P5WQK0)
  2-C-methyl-D-erythritol 4-phosphate + CTP + H(+) = 4-CDP-2-C-methyl-D-erythritol + diphosphate [RHEA:13429]
Step 3 of 6: 4-(cytidine 5'-diphospho)-2-C-methyl-D-erythritol kinase (EC 2.7.1.148). Genes: ispE (FILTAD_00185, A0A3P5WHC2)
  4-CDP-2-C-methyl-D-erythritol + ATP = 4-CDP-2-C-methyl-D-erythritol 2-phosphate + ADP + H(+) [RHEA:18437]
Step 4 of 6: 2-C-methyl-D-erythritol 2,4-cyclodiphosphate synthase (EC 4.6.1.12). Genes: ispF (FILTAD_00102, A0A3P5WI08)
  4-CDP-2-C-methyl-D-erythritol 2-phosphate = 2-C-methyl-D-erythritol 2,4-cyclic diphosphate + CMP [RHEA:23864]
Step 5 of 6: (E)-4-hydroxy-3-methylbut-2-enyl-diphosphate synthase (flavodoxin) (EC 1.17.7.3). Genes: ispG (FILTAD_02671, A0A3P5XLB1)
  (2E)-4-hydroxy-3-methylbut-2-enyl diphosphate + oxidized [flavodoxin] + H2O + 2 H(+) = 2-C-methyl-D-erythritol 2,4-cyclic diphosphate + reduced [flavodoxin] [RHEA:43604]
Step 6 of 6: 4-hydroxy-3-methylbut-2-enyl diphosphate reductase (EC 1.17.7.4). Genes: ispH (FILTAD_02680, A0A3P5XTL8)
  dimethylallyl diphosphate + 2 oxidized [2Fe-2S]-[ferredoxin] + H2O = (2E)-4-hydroxy-3-methylbut-2-enyl diphosphate + 2 reduced [2Fe-2S]-[ferredoxin] + 2 H(+) [RHEA:24825]
  isopentenyl diphosphate + 2 oxidized [2Fe-2S]-[ferredoxin] + H2O = (2E)-4-hydroxy-3-methylbut-2-enyl diphosphate + 2 reduced [2Fe-2S]-[ferredoxin] + 2 H(+) [RHEA:24488]
